Gut microbiome atlas model msp_0462: genome-scale metabolic model of unclassified Ruminococcaceae (metagenomic species pangenome msp_0462)
An automatically built model of a metagenomic species pangenome from the Human Gut Microbiome Atlas. It has no gene rules.

The model has 1434 reactions, 1467 metabolites and 0 genes. Metabolites by compartment: cytosol 1328, boundary 138, extracellularC 1.
The model file names no subsystems; reactions are grouped by the subsystem or pathway that their identifiers have in BiGG, VMH, KEGG or MetaCyc, so a group may be only a fragment of its pathway.

Subsystems (reactions, genes):
- Reactions with no subsystem: 393, 0
- Transport: 149, 0
- Exchange and demand reactions: 129, 0
- Purine metabolism: 56, 0
- Pyrimidine metabolism: 42, 0
- Porphyrin and chlorophyll metabolism: 40, 0
- Fatty acid biosynthesis: 38, 0
- Cysteine and methionine metabolism: 28, 0
- Glycolysis / Gluconeogenesis: 19, 0
- Galactose metabolism: 19, 0
- Metabolism of xenobiotics by cytochrome P450: 19, 0
- Aminoacyl-tRNA biosynthesis: 18, 0
- Arginine and proline metabolism: 17, 0
- One carbon pool by folate: 17, 0
- Glycine, serine and threonine metabolism: 16, 0
- Terpenoid backbone biosynthesis: 16, 0
- Nicotinate and nicotinamide metabolism: 15, 0
- Alanine, aspartate and glutamate metabolism: 15, 0
- Amino sugar and nucleotide sugar metabolism: 15, 0
- Lysine biosynthesis: 13, 0
- Phenylalanine, tyrosine and tryptophan biosynthesis: 13, 0
- Ubiquinone and other terpenoid-quinone biosynthesis: 13, 0
- Starch and sucrose metabolism: 12, 0
- Glycerolipid metabolism: 12, 0
- Peptidoglycan biosynthesis: 12, 0
- Pyruvate metabolism: 11, 0
- Glycerophospholipid metabolism: 11, 0
- Histidine metabolism: 10, 0
- Drug metabolism - other enzymes: 10, 0
- Thiamine metabolism: 9, 0
- Pantothenate and CoA biosynthesis: 8, 0
- Phenylalanine metabolism: 8, 0
- Glyoxylate and dicarboxylate metabolism: 8, 0
- Propanoate metabolism: 8, 0
- Butanoate metabolism: 8, 0
- Fructose and mannose metabolism: 7, 0
- Selenocompound metabolism: 7, 0
- Riboflavin metabolism: 6, 0
- Glutathione metabolism: 6, 0
- Pentose phosphate pathway: 6, 0
- Chlorocyclohexane and chlorobenzene degradation: 6, 0
- Fatty acid elongation: 6, 0
- Streptomycin biosynthesis: 5, 0
- Folate biosynthesis: 5, 0
- Vitamin B6 metabolism: 4, 0
- D-Glutamine and D-glutamate metabolism: 4, 0
- Pentose and glucuronate interconversions: 4, 0
- Tryptophan metabolism: 4, 0
- Methane metabolism: 4, 0
- Primary bile acid biosynthesis: 4, 0
- Taurine and hypotaurine metabolism: 3, 0
- Citrate cycle (TCA cycle): 3, 0
- D-Alanine metabolism: 3, 0
- Sulfur metabolism: 3, 0
- Nitrogen metabolism: 3, 0
- Tyrosine metabolism: 3, 0
- Phosphonate and phosphinate metabolism: 3, 0
- Inositol phosphate metabolism: 3, 0
- Aminobenzoate degradation: 3, 0
- Cyanoamino acid metabolism: 3, 0
- Benzoate degradation: 3, 0
- Fatty Acid Degradation: 3, 0
- Sphingolipid metabolism: 3, 0
- Valine, leucine and isoleucine degradation: 3, 0
- alpha-Linolenic acid metabolism: 3, 0
- Nitrotoluene degradation: 3, 0
- Fluorobenzoate degradation: 3, 0
- C5-Branched dibasic acid metabolism: 2, 0
- Synthesis and degradation of ketone bodies: 2, 0
- Lysine degradation: 2, 0
- beta-Alanine metabolism: 2, 0
- Carbon fixation in photosynthetic organisms: 2, 0
- Biotin metabolism: 2, 0
- enterobacterial common antigen biosynthesis: 2, 0
- Styrene degradation: 2, 0
- Butirosin and neomycin biosynthesis: 2, 0
- Limonene and pinene degradation: 2, 0
- Naphthalene degradation: 2, 0
- Arachidonic acid metabolism: 2, 0
- adenosylcobalamin biosynthesis II (aerobic): 2, 0
- Ether lipid metabolism: 2, 0
- Lipoic acid metabolism: 2, 0
- superpathway of fatty acid biosynthesis II (plant): 2, 0
- Chloroalkane and chloroalkene degradation: 2, 0
- (aminomethyl)phosphonate degradation: 1, 0
- nylon-6 oligomer degradation: 1, 0
- pyruvate fermentation to acetate and lactate I: 1, 0
- superoxide radicals degradation: 1, 0
- Carbon fixation pathways in prokaryotes: 1, 0
- S-methyl-5-thio-alpha-D-ribose 1-phosphate degradation II: 1, 0
- sorbitol biosynthesis II: 1, 0
- beta-alanine biosynthesis II: 1, 0
- Valine, leucine and isoleucine biosynthesis: 1, 0
- superpathway of (Kdo)2-lipid A biosynthesis: 1, 0
- succinoglycan biosynthesis: 1, 0
- sedoheptulose bisphosphate bypass: 1, 0
- L-lysine biosynthesis I: 1, 0
- Polyketide sugar unit biosynthesis: 1, 0
- L-cysteine degradation III: 1, 0
- L-asparagine degradation III (mammalian): 1, 0
- superpathway of seleno-compound metabolism: 1, 0
- D-Arginine and D-ornithine metabolism: 1, 0
- Lipopolysaccharide biosynthesis: 1, 0
- lactose degradation II: 1, 0
- Caprolactam degradation: 1, 0
- Dioxin degradation: 1, 0
- unsaturated, even numbered fatty acid beta-oxidation: 1, 0
- Xylene degradation: 1, 0
- Biosynthesis of ansamycins: 1, 0
- colanic acid building blocks biosynthesis: 1, 0
- glycine betaine biosynthesis IV (from glycine): 1, 0
- N-Glycan biosynthesis: 1, 0
- S-adenosyl-L-methionine cycle I: 1, 0
- arsenate detoxification I (glutaredoxin): 1, 0
- Penicillin and cephalosporin biosynthesis: 1, 0
- UREA CYCLE: 1, 0
- vancomycin resistance I: 1, 0
- Ascorbate and aldarate metabolism: 1, 0
- Biosynthesis of unsaturated fatty acids: 1, 0
- Geraniol degradation: 1, 0
- superpathway of cytosolic glycolysis (plants), pyruvate dehydrogenase and TCA cycle: 1, 0
- spermine and spermidine degradation I: 1, 0
- superpathway of phospholipid biosynthesis I (bacteria): 1, 0
- fructoselysine and psicoselysine degradation: 1, 0
- Drug metabolism - cytochrome P450: 1, 0
- ketogluconate metabolism: 1, 0
- ATP biosynthesis: 1, 0
- L-leucine degradation I: 1, 0

Biomass reaction Biomass_Bacteria: 54.613 H2O + 59.98 ATP + 0.001787 NAD + 4.5e-05 NADH + 0.000335 NADPH + 0.000112 NADP + 0.000168 CoA + 0.01128 NH3 + 0.000223 FAD + 0.000223 Pyridoxal phosphate + 0.000223 S-Adenosyl-L-methionine + 0.000279 Acetyl-CoA + 0.2557 L-Glutamate + 0.000223 Heme + 0.003008 Mn2+ + 0.5953 Glycine + 0.003008 Zn2+ + 0.4991 L-Alanine + 0.2091 GTP + 0.3334 L-Lysine + 0.2342 L-Aspartate + 0.000223 GSH + 0.00376 Sulfate + 0.2874 L-Arginine + 0.1298 CTP + 0.2557 L-Glutamine + 0.2097 L-Serine + 0.000223 TPP + 0.003008 Cu2+ + 0.1493 L-Methionine + 0.1401 UTP + 0.004512 Ca2+ + 0.05523 L-Tryptophan + 0.18 L-Phenylalanine + 0.134 L-Tyrosine + 3.1e-05 Malonyl-CoA + 9.8e-05 Succinyl-CoA + 0.08899 L-Cysteine + 0.000223 Tetrahydrofolate + 0.004512 Cl- + 0.4378 L-Leucine + 0.02481 dATP + 0.03327 Putrescine + 0.0921 L-Histidine + 0.000223 5-10-Methylenetetrahydrofolate + 0.2148 L-Proline + 0.2342 L-Asparagine + 0.003008 Co2+ + 0.4119 L-Valine + 0.2465 L-Threonine + 0.000223 10-Formyltetrahydrofolate + 0.000223 Chorismate + 0.000223 Riboflavin + 0.02561 dGTP + 0.007519 Mg + 0.006744 Spermidine + 0.2823 L-Isoleucine + 0.000223 5-Methyltetrahydrofolate + 0.02561 dCTP + 0.02481 TTP + 0.000223 Siroheme + 5.5e-05 Bactoprenyl diphosphate + 0.006767 Fe2+ + 0.006767 fe3 + 0.001345 two linked disacharide tripeptide murein units (uncrosslinked, middle of chain) + 0.000605 two disacharide linked murein units, tripeptide crosslinked tetrapeptide (A2pm->D-ala) (middle of chain) + 0.005381 two linked disacharide tetrapeptide murein units (uncrosslinked, middle of chain) + 0.005448 two disacharide linked murein units, tetrapeptide corsslinked tetrapeptide (A2pm->D-ala) (middle of chain) + 0.000673 three disacharide linked murein units (tetrapeptide crosslinked tetrapeptide (A2pm->D-ala) & tetrapeptide corsslinked tetrapeptide (A2pm->D-ala)) (middle of chain) => 59.81 ADP + 58.8062 Phosphate + 0.7498 PPi + 59.81 H+ + Biomass